# Thiamine metabolism - Pseudomonas muyukensis
KEGG pathway pmuy00730
Organism: Pseudomonas muyukensis (Prokaryotes > Bacteria > other Gammaproteobacteria > Pseudomonas)
Derived from the reference map by orthology, which does not show that the pathway is active here.
Class: Metabolism > Metabolism of cofactors and vitamins

## Thiamine biosynthesis, prokaryotes, AIR (+ DXP/glycine) => TMP/TPP (module M00895, partly present)
1) Sulfur-carrier protein => Adenylyl-[sulfur-carrier protein]. Reaction R07459. No gene is listed for this step.
2) Adenylyl-[sulfur-carrier protein] => Thiocarboxy-[sulfur-carrier protein]. [Enzyme]-S-sulfanylcysteine + Adenylyl-[sulfur-carrier protein] + Reduced acceptor <=> AMP + Thiocarboxy-[sulfur-carrier protein] + [Enzyme]-cysteine + Acceptor (R07461, EC 2.8.1.4). Catalysed by tRNA uracil 4-sulfurtransferase: thiI (KSS95_04805).
3) New starting compound: Glycine => Iminoglycine. Glycine + Oxygen <=> Iminoglycine + Hydrogen peroxide (R07463, EC 1.4.3.19). Catalysed by glycine oxidase: thiO (KSS95_06840).
4) 1-Deoxy-D-xylulose 5-phosphate + Iminoglycine + Thiocarboxy-[sulfur-carrier protein] => 2-[(2R,5Z)-2-Carboxy-4-methylthiazol-5(2H)-ylidene]ethyl phosphate. 1-Deoxy-D-xylulose 5-phosphate + Iminoglycine + Thiocarboxy-[sulfur-carrier protein] <=> 2-[(2R,5Z)-2-Carboxy-4-methylthiazol-5(2H)-ylidene]ethyl phosphate + Sulfur-carrier protein + 2 H2O (R10247, EC 2.8.1.10). Catalysed by thiazole synthase: KSS95_04505.
5) 2-[(2R,5Z)-2-Carboxy-4-methylthiazol-5(2H)-ylidene]ethyl phosphate => 2-(2-Carboxy-4-methylthiazol-5-yl)ethyl phosphate. Reaction R09977. No gene is listed for this step.
6) New starting compound: Aminoimidazole ribotide => 4-Amino-2-methyl-5-(phosphooxymethyl)pyrimidine. Aminoimidazole ribotide + S-Adenosyl-L-methionine <=> 4-Amino-2-methyl-5-(phosphooxymethyl)pyrimidine + 5'-Deoxyadenosine + L-Methionine + Formate + CO (R03472, EC 4.1.99.17). Catalysed by phosphomethylpyrimidine synthase: thiC (KSS95_05405).
7) 4-Amino-2-methyl-5-(phosphooxymethyl)pyrimidine => 4-Amino-5-hydroxymethyl-2-methylpyrimidine diphosphate. ATP + 4-Amino-2-methyl-5-(phosphooxymethyl)pyrimidine <=> ADP + 4-Amino-5-hydroxymethyl-2-methylpyrimidine diphosphate (R04509, EC 2.7.4.7). Catalysed by hydroxymethylpyrimidine/phosphomethylpyrimidine kinase: KSS95_24490.
8) 4-Amino-5-hydroxymethyl-2-methylpyrimidine diphosphate + 2-(2-Carboxy-4-methylthiazol-5-yl)ethyl phosphate => Thiamin monophosphate. 4-Amino-5-hydroxymethyl-2-methylpyrimidine diphosphate + 2-(2-Carboxy-4-methylthiazol-5-yl)ethyl phosphate <=> Thiamin monophosphate + Diphosphate + CO2 (R10712, EC 2.5.1.3). Catalysed by thiamine-phosphate pyrophosphorylase: thiE (KSS95_24485).
9) Thiamin monophosphate => Thiamin diphosphate. ATP + Thiamin monophosphate <=> ADP + Thiamin diphosphate (R00617, EC 2.7.4.16). Catalysed by thiamine-monophosphate kinase: thiL (KSS95_00280).

## Thiamine salvage pathway, HMP/HET => TMP (module M00899, partly present)
1) 5-(2-Hydroxyethyl)-4-methylthiazole => 4-Methyl-5-(2-phosphooxyethyl)thiazole. Reaction R04448. No gene is listed for this step.
2) New starting compound: 4-Amino-5-hydroxymethyl-2-methylpyrimidine => 4-Amino-2-methyl-5-(phosphooxymethyl)pyrimidine. ATP + 4-Amino-5-hydroxymethyl-2-methylpyrimidine <=> ADP + 4-Amino-2-methyl-5-(phosphooxymethyl)pyrimidine (R03471, EC 2.7.1.49). Catalysed by hydroxymethylpyrimidine/phosphomethylpyrimidine kinase: KSS95_24490.
3) 4-Amino-2-methyl-5-(phosphooxymethyl)pyrimidine => 4-Amino-5-hydroxymethyl-2-methylpyrimidine diphosphate. Reaction R04509 (KSS95_24490), as in step 7 of module M00895.
4) 4-Amino-5-hydroxymethyl-2-methylpyrimidine diphosphate + 4-Methyl-5-(2-phosphooxyethyl)thiazole => Thiamin monophosphate. 4-Amino-5-hydroxymethyl-2-methylpyrimidine diphosphate + 4-Methyl-5-(2-phosphooxyethyl)thiazole <=> Diphosphate + Thiamin monophosphate (R03223, EC 2.5.1.3). Catalysed by thiamine-phosphate pyrophosphorylase: thiE.

## Further reactions
  Thiamin monophosphate => Thiamine. Thiamin monophosphate + H2O <=> Thiamine + Orthophosphate (R02135, EC 3.1.3.100). Catalysed by ribosome biogenesis GTPase / thiamine phosphate phosphatase: rsgA (KSS95_05505).
  Thiamin diphosphate => Thiamin monophosphate. Thiamin diphosphate + H2O <=> Thiamin monophosphate + Orthophosphate (R00615, EC 3.6.1.-). Catalysed by ribosome biogenesis GTPase / thiamine phosphate phosphatase: rsgA.
  Thiamin diphosphate => Thiamin triphosphate. Thiamin diphosphate + ADP <=> Thiamin triphosphate + AMP (R11319, EC 2.7.4.3). Catalysed by adenylate kinase: adk (KSS95_21985).
  D-Glyceraldehyde 3-phosphate + Pyruvate => 1-Deoxy-D-xylulose 5-phosphate. Pyruvate + D-Glyceraldehyde 3-phosphate <=> 1-Deoxy-D-xylulose 5-phosphate + CO2 (R05636, EC 2.2.1.7). Catalysed by 1-deoxy-D-xylulose-5-phosphate synthase: dxs (KSS95_00245).
  [Enzyme]-cysteine + L-Cysteine => [Enzyme]-S-sulfanylcysteine. [Enzyme]-cysteine + L-Cysteine <=> [Enzyme]-S-sulfanylcysteine + L-Alanine (R07460, EC 2.8.1.7). Catalysed by cysteine desulfurase: KSS95_17045, KSS95_23240.
